KBase model GCF_000981505.1: Vitamin B6 metabolism
Organism: Candidatus Methylopumilus planktonicus
6 reactions and 5 genes.
The model file names no subsystems; reactions are grouped by the subsystem or pathway that their identifiers have in BiGG, VMH, KEGG or MetaCyc, so a group may be only a fragment of its pathway.

1. pyridoxine 5'-phosphate synthase (rxn04070_c0), EC 2.6.99.2
   1-deoxy-D-xylulose5-phosphate + 3-Amino-2-oxopropyl phosphate → 2 H2O + Phosphate + H+ + Pyridoxine phosphate  (cytosol)
   Genes: BN1208_RS04965

2. D-erythrose 4-phosphate:NAD+ oxidoreductase (rxn01331_c0), EC 1.2.1.72
   H2O + NAD + D-Erythrose4-phosphate → NADH + 2 H+ + 4-Phosphoerythronate  (cytosol)
   Genes: BN1208_RS05850

3. NAD-dependent threonine 4-phosphate dehydrogenase (rxn03951_c0), EC 1.1.1.262
   NAD + 4-(Phosphonooxy)-threonine ⇌ NADH + H+ + 2-Amino-3-oxo-4-phosphonooxybutyrate  (cytosol)
   Genes: BN1208_RS01790

4. O-Phospho-4-hydroxy-L-threonine phospho-lyase (adding water) (rxn03446_c0), EC 4.2.3.1
   H2O + 4-(Phosphonooxy)-threonine → Phosphate + 4-Hydroxy-L-threonine  (cytosol)
   Genes: BN1208_RS03200

5. O-Phospho-4-hydroxy-L-threonine:2-oxoglutarate aminotransferase (rxn03445_c0), EC 2.6.1.52
   2-Oxoglutarate + 4-(Phosphonooxy)-threonine ⇌ L-Glutamate + 2-Oxo-3-hydroxy-4-phosphobutanoate  (cytosol)
   Genes: BN1208_RS03555

6. Pyridoxal 5-phosphate synthase (rxn05144_c0)
   L-Glutamine + Glyceraldehyde3-phosphate + D-Ribulose5-phosphate → 3 H2O + Phosphate + Pyridoxal phosphate + L-Glutamate + H+  (cytosol)

Genes: BN1208_RS04965, BN1208_RS05850, BN1208_RS01790, BN1208_RS03200, BN1208_RS03555